L-valine degradation in Acidiphilium rubrum

Class: Amino-acid degradation. Proteins placed by automatic annotation (unreviewed entries).

Member: 3-hydroxyisobutyrate dehydrogenase (EC 1.1.1.31). Genes: SAMN05421828_101277 (A0A8G2CHU2)
  3-hydroxy-2-methylpropanoate + NAD(+) = 2-methyl-3-oxopropanoate + NADH + H(+) [RHEA:17681]
